A KEGG organism pathway
Organism: Pyrococcus horikoshii (Prokaryotes > Archaea > Methanobacteriota > Pyrococcus)
Derived from the reference map by orthology, which does not show that the pathway is active here.

Reactions
- 3-Ketoglutaryl-[acp] methyl ester => 3-Hydroxyglutaryl-[acp] methyl ester. 3-Ketoglutaryl-[acp] methyl ester + NADPH + H+ <=> 3-Hydroxyglutaryl-[acp] methyl ester + NADP+ (R10116, EC 1.1.1.100). Catalysed by 3-oxoacyl-[acyl-carrier protein] reductase: PH1901.
- 3-Ketopimeloyl-[acp] methyl ester => 3-Hydroxypimeloyl-[acp] methyl ester. 3-Ketopimeloyl-[acp] methyl ester + NADPH + H+ <=> 3-Hydroxypimeloyl-[acp] methyl ester + NADP+ (R10120, EC 1.1.1.100). Catalysed by 3-oxoacyl-[acyl-carrier protein] reductase: PH1901.
- Biotin => Biotinyl-5'-AMP. ATP + Biotin <=> Diphosphate + Biotinyl-5'-AMP (R01074, EC 6.3.4.15). Catalysed by BirA family transcriptional regulator, biotin operon repressor / biotin---[acetyl-CoA-carboxylase] ligase: PH0147.
- Biotinyl-5'-AMP => Holo-[carboxylase]. Biotinyl-5'-AMP + Apo-[carboxylase] <=> AMP + Holo-[carboxylase] (R05145, EC 6.3.4.15). Catalysed by BirA family transcriptional regulator, biotin operon repressor / biotin---[acetyl-CoA-carboxylase] ligase: PH0147.

The pathway described above: Biotin metabolism - Pyrococcus horikoshii
KEGG pathway pho00780
Class: Metabolism > Metabolism of cofactors and vitamins

Biotin (vitamin H or vitamin B7) is the essential cofactor of biotin-dependent carboxylases, such as pyruvate carboxylase and acetyl-CoA carboxylase. Mammals cannot synthesize biotin, while in bacteria, fungi, and plants it is synthesized from pimelate thioester through different pathways. In E. coli and many organisms, pimelate thioester is derived from malonyl-ACP. The pathway starts with the methylation to malonyl-ACP methyl ester, followed by the fatty acid chain elongation cycle to form pimeloyl-ACP methyl ester, which is then demethylated to form pimeloyl-ACP. Pimeloyl-ACP is converted to biotin through the final four steps in the biotin bicyclic ring assembly, which are conserved among biotin-producing organisms. In B. subtilis, biotin is derived from pimeloyl-ACP formed by oxidative cleavage of long-chain acyl-ACPs. Some bacteria synthesize biotin from pimeloyl-CoA derived from pimelate. Biotin is covalently attached to biotin-dependent carboxylase by biotin protein ligase, also known as holocarboxylase synthase in mammals, to form an active holocarboxylase. After degradation of the biotinylated carboxylase into biocytin, it is further degraded by biotinidase to release free biotin, which is recycled in holocarboxylase synthesis. Biotin is catabolized by beta-oxidation of the valeric acid side chain or oxidation of sulfur in the heterocyclic ring.
